Organism: Metarhizium brunneum. Proteins placed by automatic annotation (unreviewed entries).

Other members. Genes: ada1 (G6M90_00g110010, A0A7D5V4R0)

Pathway: IMP biosynthesis via salvage pathway (purine metabolism) in Metarhizium brunneum.
